Organism: Tripterygium wilfordii
Source: MapMan bin assignment (PLAZA 5.0)

Genes assigned to this bin (3):
- TWI32G1286
- TWI14G1084
- TWI59G0682

MapMan bin: Protein homeostasis > proteolysis > cysteine-type peptidase activities > C26-class gamma-glutamyl peptidase
Identifier: 19.4.1.5
Parent bin: Protein homeostasis > proteolysis > cysteine-type peptidase activities
